Lipoprotein biosynthesis (N-acyl transfer) in Shewanella livingstonensis

Class: Protein modification. Proteins placed by automatic annotation (unreviewed entries).

Member: apolipoprotein N-acyltransferase (EC 2.3.1.269). Genes: lnt (EGC82_17820, A0A3G8LXG9)
  N-terminal S-1,2-diacyl-sn-glyceryl-L-cysteinyl-[lipoprotein] + a glycerophospholipid = N-acyl-S-1,2-diacyl-sn-glyceryl-L-cysteinyl-[lipoprotein] + a 2-acyl-sn-glycero-3-phospholipid + H(+) [RHEA:48228]
